Pathway: Arginine and proline metabolism - Archangium gephyra
KEGG pathway age00330
Organism: Archangium gephyra (Prokaryotes > Bacteria > Myxococcota > Archangium)
The steps and any description are KEGG's general ones. This genome's genes are matched to them by orthology.
Class: Metabolism > Amino acid metabolism

Proline biosynthesis, glutamate => proline (module M00015, complete in this genome):
1) L-Glutamate => L-Glutamyl 5-phosphate. ATP + L-Glutamate <=> ADP + L-Glutamyl 5-phosphate (R00239, EC 2.7.2.11). Catalysed by glutamate 5-kinase: AA314_02656.
2) L-Glutamyl 5-phosphate => L-Glutamate 5-semialdehyde. L-Glutamate 5-semialdehyde + Orthophosphate + NADP+ <=> L-Glutamyl 5-phosphate + NADPH + H+ (R03313, EC 1.2.1.41). Catalysed by glutamate-5-semialdehyde dehydrogenase: AA314_02500.
3) L-Glutamate 5-semialdehyde <=> (S)-1-Pyrroline-5-carboxylate. L-Glutamate 5-semialdehyde <=> (S)-1-Pyrroline-5-carboxylate + H2O (R03314). Non-enzymatic.
4) (S)-1-Pyrroline-5-carboxylate <=> L-Proline. L-Proline + NADP+ <=> (S)-1-Pyrroline-5-carboxylate + NADPH + H+ (R01251, EC 1.5.1.2). Catalysed by pyrroline-5-carboxylate reductase: AA314_06523.

Proline degradation, proline => glutamate (module M00970, complete in this genome):
1) L-Proline => (S)-1-Pyrroline-5-carboxylate. L-Proline + Quinone <=> (S)-1-Pyrroline-5-carboxylate + Hydroquinone (R01253, EC 1.5.5.2). Catalysed by proline dehydrogenase: AA314_00212, AA314_05917.
2) (S)-1-Pyrroline-5-carboxylate <=> L-Glutamate 5-semialdehyde. L-Glutamate 5-semialdehyde <=> (S)-1-Pyrroline-5-carboxylate + H2O (R03314). Non-enzymatic.
3) L-Glutamate 5-semialdehyde => L-Glutamate. L-Glutamate 5-semialdehyde + NADP+ + H2O <=> L-Glutamate + NADPH + H+ (R13148, EC 1.2.1.88). Catalysed by 1-pyrroline-5-carboxylate dehydrogenase: AA314_08527.

Polyamine biosynthesis, arginine => agmatine => putrescine => spermidine (module M00133, partly present):
1) L-Arginine => Agmatine. L-Arginine <=> Agmatine + CO2 (R00566, EC 4.1.1.19). Catalysed by arginine decarboxylase: AA314_06894.
2) Agmatine => Putrescine. Agmatine + H2O <=> Putrescine + Urea (R01157, EC 3.5.3.11). Catalysed by agmatinase: AA314_04482.
3) New starting compound: S-Adenosyl-L-methionine => S-Adenosylmethioninamine. Reaction R00178. No gene is listed for this step.
4) S-Adenosylmethioninamine + Putrescine => Spermidine. S-Adenosylmethioninamine + Putrescine <=> 5'-Methylthioadenosine + Spermidine (R01920, EC 2.5.1.16). Catalysed by spermidine synthase: AA314_02430, AA314_04392, AA314_06441.

GABA biosynthesis, eukaryotes, putrescine => GABA (module M00135, partly present):
1) Putrescine => N-Acetylputrescine. Reaction R01156. No gene is listed for this step.
2) N-Acetylputrescine => N4-Acetylaminobutanal. N-Acetylputrescine + H2O + Oxygen <=> N4-Acetylaminobutanal + Ammonia + Hydrogen peroxide (R04025, EC 1.4.3.4). Catalysed by monoamine oxidase: AA314_03041.
3) N4-Acetylaminobutanal => 4-Acetamidobutanoate. N4-Acetylaminobutanal + NAD+ + H2O <=> 4-Acetamidobutanoate + NADH + H+ (R05050, EC 1.2.1.3). Catalysed by aldehyde dehydrogenase (NAD+): AA314_01577, AA314_08033.
4) 4-Acetamidobutanoate => 4-Aminobutanoate. Reaction R01987. No gene is listed for this step.

Further reactions:
  L-Arginine => N2-Succinyl-L-arginine. Succinyl-CoA + L-Arginine <=> CoA + N2-Succinyl-L-arginine (R00832, EC 2.3.1.109). Catalysed by arginine N-succinyltransferase: AA314_09089.
  N2-Succinyl-L-arginine => N2-Succinyl-L-ornithine. N2-Succinyl-L-arginine + 2 H2O <=> N2-Succinyl-L-ornithine + CO2 + 2 Ammonia (R04189, EC 3.5.3.23). Catalysed by succinylarginine dihydrolase: AA314_02150.
  L-Arginine <=> Guanidinoacetate. L-Arginine + Glycine <=> L-Ornithine + Guanidinoacetate (R00565, EC 2.1.4.1). Catalysed by glycine amidinotransferase: AA314_04994.
  (S)-1-Pyrroline-5-carboxylate <=> L-Proline. L-Proline + NAD+ <=> (S)-1-Pyrroline-5-carboxylate + NADH + H+ (R01248, EC 1.5.1.2). Catalysed by pyrroline-5-carboxylate reductase: AA314_06523.
  4-Guanidinobutanamide => 4-Guanidinobutanoate. 4-Guanidinobutanamide + H2O <=> 4-Guanidinobutanoate + Ammonia (R03180, EC 3.5.1.4). Catalysed by amidase: AA314_00654, AA314_06312, AA314_08390, AA314_10036.
  4-Aminobutanoate => 4-Guanidinobutanoate. L-Arginine + 4-Aminobutanoate <=> L-Ornithine + 4-Guanidinobutanoate (R01989, EC 2.1.4.1). Catalysed by glycine amidinotransferase: AA314_04994.
  4-Aminobutyraldehyde => 4-Aminobutanoate. 4-Aminobutyraldehyde + NADP+ + H2O <=> 4-Aminobutanoate + NADPH + H+ (R01986, EC 1.2.1.3). Catalysed by aldehyde dehydrogenase (NAD+): AA314_01577, AA314_08033.
  4-Aminobutyraldehyde => 4-Aminobutanoate. 4-Aminobutyraldehyde + NAD+ + H2O <=> 4-Aminobutanoate + NADH + H+ (R02549, EC 1.2.1.3). Catalysed by aldehyde dehydrogenase (NAD+): AA314_01577, AA314_08033.
  L-Glutamate 5-semialdehyde => L-Glutamate. L-Glutamate 5-semialdehyde + NAD+ + H2O <=> L-Glutamate + NADH + H+ (R00245, EC 1.2.1.88). Catalysed by 1-pyrroline-5-carboxylate dehydrogenase: AA314_08527.
  (S)-1-Pyrroline-5-carboxylate => L-Glutamate. (S)-1-Pyrroline-5-carboxylate + NAD+ + 2 H2O <=> L-Glutamate + NADH + H+ (R00707, EC 1.2.1.88). Catalysed by 1-pyrroline-5-carboxylate dehydrogenase: AA314_08527.
  L-1-Pyrroline-3-hydroxy-5-carboxylate => Hydroxyproline. Hydroxyproline + NAD+ <=> L-1-Pyrroline-3-hydroxy-5-carboxylate + NADH + H+ (R03291, EC 1.5.1.2). Catalysed by pyrroline-5-carboxylate reductase: AA314_06523.
  L-1-Pyrroline-3-hydroxy-5-carboxylate => Hydroxyproline. Hydroxyproline + NADP+ <=> L-1-Pyrroline-3-hydroxy-5-carboxylate + NADPH + H+ (R03293, EC 1.5.1.2). Catalysed by pyrroline-5-carboxylate reductase: AA314_06523.
  L-4-Hydroxyglutamate semialdehyde => L-erythro-4-Hydroxyglutamate. L-erythro-4-Hydroxyglutamate + NADH + H+ <=> L-4-Hydroxyglutamate semialdehyde + NAD+ + H2O (R05051, EC 1.2.1.88). Catalysed by 1-pyrroline-5-carboxylate dehydrogenase: AA314_08527.
  L-erythro-4-Hydroxyglutamate => (4R)-4-Hydroxy-2-oxoglutarate. L-erythro-4-Hydroxyglutamate + 2-Oxoglutarate <=> (4R)-4-Hydroxy-2-oxoglutarate + L-Glutamate (R05052, EC 2.6.1.1). Catalysed by aspartate aminotransferase: AA314_01471, AA314_01487, AA314_05564, AA314_05889.
  L-1-Pyrroline-3-hydroxy-5-carboxylate => L-erythro-4-Hydroxyglutamate. L-1-Pyrroline-3-hydroxy-5-carboxylate + NAD+ + 2 H2O <=> L-erythro-4-Hydroxyglutamate + NADH + H+ (R04444, EC 1.2.1.88). Catalysed by 1-pyrroline-5-carboxylate dehydrogenase: AA314_08527.
  L-1-Pyrroline-3-hydroxy-5-carboxylate => L-erythro-4-Hydroxyglutamate. L-1-Pyrroline-3-hydroxy-5-carboxylate + NADP+ + 2 H2O <=> L-erythro-4-Hydroxyglutamate + NADPH + H+ (R04445, EC 1.2.1.88). Catalysed by 1-pyrroline-5-carboxylate dehydrogenase: AA314_08527.
  D-Proline => 1-Pyrroline-2-carboxylate. D-Proline + Oxygen <=> 1-Pyrroline-2-carboxylate + Hydrogen peroxide (R02894, EC 1.4.3.3). Catalysed by D-amino-acid oxidase: AA314_08395.
  Peptide => L-Proline. Peptide + H2O <=> L-Proline + Peptide (R00135, EC 3.4.11.5). Catalysed by proline iminopeptidase: AA314_06301, AA314_09056.

Modules complete in this genome:
  Proline biosynthesis, glutamate => proline (M00015)
  Proline degradation, proline => glutamate (M00970)
